5-phospho-alpha-D-ribose 1-diphosphate biosynthesis in Pseudomonas jilinensis

Class: Metabolic intermediate biosynthesis. Proteins placed by automatic annotation (unreviewed entries).

Sub-pathway: 5-phospho-alpha-D-ribose 1-diphosphate from D-ribose 5-phosphate (route I)
Step 1 of 1: ribose-phosphate diphosphokinase (EC 2.7.6.1). Genes: prs (C2846_16860, A0A396S1B7)
  D-ribose 5-phosphate + ATP = 5-phospho-alpha-D-ribose 1-diphosphate + AMP + H(+) [RHEA:15609]
